Protein lipoylation via endogenous pathway in Marinobacterium iners DSM 11526

Class: Protein modification. Proteins placed by automatic annotation (unreviewed entries).

Sub-pathway: protein N(6)-(lipoyl)lysine from octanoyl-[acyl-carrier-protein]
Step 1 of 2: lipoyl(octanoyl) transferase (EC 2.3.1.181). Genes: lipB (SAMN02745729_101541, A0A1H3YN75)
  octanoyl-[ACP] + L-lysyl-[protein] = N(6)-octanoyl-L-lysyl-[protein] + holo-[ACP] + H(+) [RHEA:17665]
Step 2 of 2: lipoyl synthase (EC 2.8.1.8). Genes: lipA (SAMN02745729_101540, A0A1H3YPT0)
  [[Fe-S] cluster scaffold protein carrying a second [4Fe-4S](2+) cluster] + N(6)-octanoyl-L-lysyl-[protein] + 2 oxidized [2Fe-2S]-[ferredoxin] + 2 S-adenosyl-L-methionine + 4 H(+) = [[Fe-S] cluster scaffold protein] + N(6)-[(R)-dihydrolipoyl]-L-lysyl-[protein] + 4 Fe(3+) + 2 hydrogen sulfide + 2 5'-deoxyadenosine + 2 L-methionine + 2 reduced [2Fe-2S]-[ferredoxin] [RHEA:16585]
